Nucleotide Salvage Pathway in Solirubrum puertoriconensis MC1A
Subsystem of EMBL GEMs Solirubrum puertoriconensis MC1A, a genome-scale metabolic model of Solirubrum puertoriconensis MC1A. It holds 88 reactions and 47 genes.
The model file names no subsystems; reactions are grouped by the subsystem or pathway that their identifiers have in BiGG, VMH, KEGG or MetaCyc, so a group may be only a fragment of its pathway.

- AMP + ATP ⇌ 2 ADP in the cytosol. Adenylate kinase (EC 2.7.4.3), encoded by WP_059067632.1.
- AMP + GTP ⇌ ADP + GDP in the cytosol. Adentylate kinase (GTP) (EC 2.7.4.4), encoded by WP_059067632.1 or WP_059072144.1.
- AMP + H2O → Adenine + Alpha-D-Ribose 5-phosphate in the cytosol. AMP nucleosidase (EC 3.2.2.4), encoded by WP_059071457.1.
- Adenine + H+ + H2O → Hypoxanthine + Ammonium in the cytosol. Adenine deaminase (EC 3.5.4.2), encoded by WP_059067360.1 or WP_078063024.1 or WP_078063288.1.
- H2O + Hypoxanthine + NAD+ → H+ + NADH + Xanthine in the cytosol. Hypoxanthine dehydrogenase (EC 1.17.1.4), encoded by WP_059070382.1 or WP_078062996.1 or (WP_059067544.1 and WP_059067546.1).
- Phosphate + Xanthosine ⇌ Alpha-D-Ribose 1-phosphate + Xanthine in the cytosol. Purine-nucleoside phosphorylase (Xanthosine) (EC 2.4.2.1), encoded by WP_059067984.1.
- Adenosine + Phosphate ⇌ Adenine + Alpha-D-Ribose 1-phosphate in the cytosol. Purine-nucleoside phosphorylase (Adenosine) (EC 2.4.2.1), encoded by WP_059067984.1.
- Deoxyadenosine + Phosphate ⇌ 2-Deoxy-D-ribose 1-phosphate + Adenine in the cytosol. Purine-nucleoside phosphorylase (Deoxyadenosine) (EC 2.4.2.1), encoded by WP_059067984.1.
- Deoxyuridine + Phosphate ⇌ 2-Deoxy-D-ribose 1-phosphate + Uracil in the cytosol. Deoxyuridine phosphorylase (EC 2.4.2.4), encoded by WP_059067984.1.
- Deoxyguanosine + Phosphate ⇌ 2-Deoxy-D-ribose 1-phosphate + Guanine in the cytosol. Purine-nucleoside phosphorylase (Deoxyguanosine) (EC 2.4.2.4), encoded by WP_059067984.1.
- Deoxyinosine + Phosphate ⇌ 2-Deoxy-D-ribose 1-phosphate + Hypoxanthine in the cytosol. Purine-nucleoside phosphorylase (Deoxyinosine) (EC 2.4.2.4), encoded by WP_059067984.1.
- Phosphate + Thymidine ⇌ 2-Deoxy-D-ribose 1-phosphate + Thymine in the cytosol. Thymidine phosphorylase (EC 2.4.2.4), no gene assigned.
- Hypoxanthine + 5-Phospho-alpha-D-ribose 1-diphosphate → IMP + Diphosphate in the cytosol. Hypoxanthine phosphoribosyltransferase (Hypoxanthine) (EC 2.4.2.8), encoded by WP_059068321.1.
- H2O + IMP → Inosine + Phosphate in the cytosol. 5'-nucleotidase (IMP) (EC 3.1.3.5), encoded by WP_059071488.1 or WP_059072810.1.
- Inosine + Phosphate ⇌ Hypoxanthine + Alpha-D-Ribose 1-phosphate in the cytosol. Purine-nucleoside phosphorylase (Inosine) (EC 2.4.2.15), encoded by WP_059067984.1.
- Guanosine + Phosphate ⇌ Guanine + Alpha-D-Ribose 1-phosphate in the cytosol. Purine-nucleoside phosphorylase (Guanosine) (EC 2.4.2.15), encoded by WP_059067984.1.
- Guanine + H+ + H2O → Ammonium + Xanthine in the cytosol. Guanine deaminase (EC 3.5.4.3), encoded by WP_059071028.1 or WP_078063024.1.
- H2O + NAD+ + Xanthine → H+ + NADH + Urate in the cytosol. Xanthine dehydrogenase (EC 1.17.1.4), encoded by WP_059070382.1 or WP_078062996.1 or (WP_059067544.1 and WP_059067546.1).
- Guanine + 5-Phospho-alpha-D-ribose 1-diphosphate → GMP + Diphosphate in the cytosol. Guanine phosphoribosyltransferase (EC 2.4.2.8), encoded by WP_059068321.1.
- ATP + GMP ⇌ ADP + GDP in the cytosol. Guanylate kinase (GMP:ATP) (EC 2.7.4.8), encoded by WP_059072144.1.
- GMP + H2O → Guanosine + Phosphate in the cytosol. 5'-nucleotidase (GMP) (EC 3.1.3.5), encoded by WP_059071488.1 or WP_059072444.1 or WP_059072810.1.
- Phosphate + Uridine ⇌ Alpha-D-Ribose 1-phosphate + Uracil in the cytosol. Pyrimidine-nucleoside phosphorylase (uracil) (EC 2.4.2.3), encoded by WP_059071231.1.
- 5-Phospho-alpha-D-ribose 1-diphosphate + Uracil → Diphosphate + UMP in the cytosol. Uracil phosphoribosyltransferase (EC 2.4.2.9), encoded by WP_059070740.1.
- H2O + UMP → Phosphate + Uridine in the cytosol. 5'-nucleotidase (UMP) (EC 3.1.3.5), encoded by WP_059068269.1 or WP_059071488.1 or WP_059072444.1 or WP_059072810.1.
- ATP + Uridine → ADP + H+ + UMP in the cytosol. Uridine kinase  ATPUridine (EC 2.7.1.48), encoded by WP_059072293.1.
- ATP + UMP ⇌ ADP + UDP in the cytosol. UMP kinase (EC 2.7.4.4), encoded by WP_059067371.1 or WP_059072147.1.
- GTP + Uridine → GDP + H+ + UMP in the cytosol. Uridine kinase (GTP:Uridine) (EC 2.7.1.48), encoded by WP_059072293.1.
- 2 ATP + H+ → P1,P4-Bis(5'-adenosyl) tetraphosphate + Diphosphate in the cytosol. Ap4A synthetase (EC 2.7.7), encoded by WP_059067719.1.
- P1,P4-Bis(5'-adenosyl) tetraphosphate + H2O → 2 ADP + 2 H+ in the cytosol. Ap4A hydrolase (EC 3.6.1.41), encoded by WP_059071634.1 or WP_078063015.1.
- ATP + H+ + H2O → ITP + Ammonium in the cytosol. ATP amine hydrolysis (spontaneous) (EC 3.5.4.18), spontaneous (no gene).
- AMP + ITP ⇌ ADP + IDP in the cytosol. Adentylate kinase (ITP), encoded by WP_059067632.1.
- H2O + ITP → H+ + IDP + Phosphate in the cytosol. Nucleoside-triphosphatase (ITP) (EC 3.6.1.5), encoded by WP_059071203.1.
- H2O + ITP → H+ + IMP + Diphosphate in the cytosol. Nucleoside triphosphate pyrophosphorylase (itp) (EC 3.6.1.8), encoded by WP_059071977.1.
- Cytosine + H+ + H2O → Ammonium + Uracil in the cytosol. Cytosine deaminase (EC 3.5.4.1), encoded by WP_059067109.1 or WP_059070537.1.
- ATP + CMP ⇌ ADP + CDP in the cytosol. Cytidylate kinase (CMP) (EC 2.7.4.25), encoded by WP_059067371.1.
- ATP + CDP ⇌ ADP + CTP in the cytosol. Nucleoside-diphosphate kinase (ATP:CDP) (EC 2.7.4.6), encoded by WP_059067102.1.
- CTP + H2O → CDP + H+ + Phosphate in the cytosol. Nucleoside-triphosphatase (CTP) (EC 3.6.1.5), encoded by WP_059071203.1.
- CDP + Reduced thioredoxin → DCDP + H2O + Oxidized thioredoxin in the cytosol. Ribonucleoside-diphosphate reductase (CDP) (EC 1.17.4.1), encoded by WP_059072360.1 or (WP_059071527.1 and WP_078063155.1) or (WP_059071527.1 and WP_059071613.1 and WP_078063155.1).
- ATP + DCMP ⇌ ADP + DCDP in the cytosol. Cytidylate kinase (dCMP) (EC 2.7.4.25), encoded by WP_059067371.1.
- ATP + DCDP ⇌ ADP + DCTP in the cytosol. Nucleoside-diphosphate kinase (ATP:dCDP) (EC 2.7.4.6), encoded by WP_059067102.1.
- DCTP + H+ + H2O → DUTP + Ammonium in the cytosol. DCTP deaminase (EC 3.5.4.13), encoded by WP_059070987.1.
- DUTP + H2O → DUMP + H+ + Diphosphate in the cytosol. DUTP diphosphatase (EC 3.6.1.23), encoded by WP_059069447.1.
- DUMP + H2O → Deoxyuridine + Phosphate in the cytosol. 5'-nucleotidase (dUMP) (EC 3.1.3.89), encoded by WP_059068269.1 or WP_059071488.1 or WP_059072444.1.
- ATP + Deoxyuridine → ADP + DUMP + H+ in the cytosol. Deoxyuridine kinase (ATP:Deoxyuridine) (EC 2.7.1.21), encoded by WP_059067090.1.
- DUMP + 5,10-Methylenetetrahydrofolate → 7,8-Dihydrofolate + DTMP in the cytosol. Thymidylate synthase (EC 2.1.1.45), encoded by WP_059070664.1.
- ATP + DTMP ⇌ ADP + DTDP in the cytosol. DTMP kinase (EC 2.7.4.9), no gene assigned.
- ATP + DTDP ⇌ ADP + DTTP in the cytosol. Nucleoside-diphosphate kinase (ATP:dTDP) (EC 2.7.4.6), encoded by WP_059067102.1.
- DTTP + H2O → DTMP + H+ + Diphosphate in the cytosol. Nucleoside triphosphate pyrophosphorylase (dttp) (EC 3.6.1.19), encoded by WP_059071977.1.
- DTMP + H2O → Phosphate + Thymidine in the cytosol. 5'-nucleotidase (dTMP) (EC 3.1.3.89), encoded by WP_059068269.1 or WP_059071488.1 or WP_059072444.1.
- ATP + Thymidine → ADP + DTMP + H+ in the cytosol. Thymidine kinase (ATP:thymidine) (EC 2.7.1.21), encoded by WP_059067090.1.
- ATP + DUMP ⇌ ADP + DUDP in the cytosol. Uridylate kinase (dUMP) (EC 2.7.4.9), encoded by WP_059067371.1.
- ATP + DUDP ⇌ ADP + DUTP in the cytosol. Nucleoside-diphosphate kinase (ATP:dUDP) (EC 2.7.4.6), encoded by WP_059067102.1.
- DCTP + H2O → DCMP + H+ + Diphosphate in the cytosol. Nucleoside triphosphate pyrophosphorylase (dctp) (EC 3.6.1.65), encoded by WP_059069810.1 or WP_059071553.1 or WP_059071977.1.
- DCMP + H2O → Deoxycytidine + Phosphate in the cytosol. 5'-nucleotidase (dCMP) (EC 3.1.3.89), encoded by WP_059071488.1 or WP_059072444.1.
- Deoxycytidine + H+ + H2O → Deoxyuridine + Ammonium in the cytosol. Deoxycytidine deaminase (EC 3.5.4.5), encoded by WP_059071217.1.
- CTP + H2O → CMP + H+ + Diphosphate in the cytosol. Nucleoside triphosphate pyrophosphorylase (ctp) (EC 3.6.1.8), encoded by WP_059069810.1 or WP_059071553.1 or WP_059071977.1.
- GTP + H+ + H2O → Ammonium + XTP in the cytosol. GTP amine hydrolysis (spontaneous), spontaneous (no gene).
- H2O + XTP → H+ + Diphosphate + Xanthosine 5'-phosphate in the cytosol. Nucleoside triphosphate pyrophosphorylase (xtp) (EC 3.6.1.66), encoded by WP_059072294.1.
- H2O + Xanthosine 5'-phosphate → Phosphate + Xanthosine in the cytosol. 5'-nucleotidase (XMP) (EC 3.1.3.5), encoded by WP_059071488.1 or WP_059072444.1 or WP_059072810.1.
- ATP + GDP ⇌ ADP + GTP in the cytosol. Nucleoside-diphosphate kinase (ATP:GDP) (EC 2.7.4.6), encoded by WP_059067102.1.
- ATP + UDP ⇌ ADP + UTP in the cytosol. Nucleoside-diphosphate kinase (ATP:UDP) (EC 2.7.4.6), encoded by WP_059067102.1.
- H2O + UTP → H+ + Diphosphate + UMP in the cytosol. Nucleoside triphosphate pyrophosphorylase (utp) (EC 3.6.1.8), encoded by WP_059071977.1.
- ATP + H+ + Nicotinate D-ribonucleotide ⇌ Deamino-NAD+ + Diphosphate in the cytosol. Nicotinate-nucleotide adenylyltransferase (EC 2.7.7.18), encoded by WP_059069810.1 or WP_059072145.1.
- CMP + H2O → Cytidine + Phosphate in the cytosol. 5'-nucleotidase (CMP) (EC 3.1.3.91), encoded by WP_059071488.1 or WP_059072444.1 or WP_059072810.1.
- Cytidine + H+ + H2O → Ammonium + Uridine in the cytosol. Cytidine deaminase (EC 3.5.4.5), encoded by WP_059071217.1.
- ATP + Cytidine → ADP + CMP + H+ in the cytosol. ATP:cytidine 5'-phosphotransferase (EC 2.7.1.48), encoded by WP_059072293.1.
- Cytidine + GTP → CMP + GDP + H+ in the cytosol. Cytidine kinase (GTP) (EC 2.7.1.48), encoded by WP_059072293.1.
- AMP + H2O → Adenosine + Phosphate in the cytosol. 5'-nucleotidase (AMP) (EC 3.1.3.5), encoded by WP_059071488.1 or WP_059072444.1 or WP_059072810.1.
- Adenosine + ATP → ADP + AMP + H+ in the cytosol. Adenosine kinase (EC 2.7.1.74), encoded by WP_059067632.1 or WP_059068346.1 or WP_059069520.1.
- GTP + H2O → GDP + H+ + Phosphate in the cytosol. Nucleoside-triphosphatase (GTP) (EC 3.6.5.6), encoded by WP_059071203.1.
- GTP + H2O → GMP + H+ + Diphosphate in the cytosol. Nucleoside triphosphate pyrophosphorylase (gtp) (EC 3.6.1.8), encoded by WP_059071977.1.
- ATP + H2O → AMP + H+ + Diphosphate in the cytosol. Nucleoside triphosphate pyrophosphorylase (atp) (EC 3.6.1.8), encoded by WP_059071977.1.
- ADP + Reduced thioredoxin → DADP + H2O + Oxidized thioredoxin in the cytosol. Ribonucleoside-diphosphate reductase (ADP) (EC 1.17.4.1), encoded by WP_059072360.1 or (WP_059071527.1 and WP_078063155.1) or (WP_059071527.1 and WP_059071613.1 and WP_078063155.1).
- ATP + DAMP ⇌ ADP + DADP in the cytosol. Deoxyadenylate kinase (EC 2.7.4.3), encoded by WP_059067632.1 or WP_059069925.1.
- ATP + DADP ⇌ ADP + DATP in the cytosol. Nucleoside-diphosphate kinase (ATP:dADP) (EC 2.7.4.6), encoded by WP_059067102.1.
- DATP + H+ + H2O → DITP + Ammonium in the cytosol. DATP amine hydrolysis (spontaneous), spontaneous (no gene).
- DITP + H2O → DIMP + H+ + Diphosphate in the cytosol. Nucleoside triphosphate pyrophosphorylase (ditp) (EC 3.6.1.66), encoded by WP_059071977.1 or WP_059072294.1.
- DIMP + H2O → Deoxyinosine + Phosphate in the cytosol. 5'-nucleotidase (dIMP), no gene assigned.
- DATP + H2O → DAMP + H+ + Diphosphate in the cytosol. Nucleoside triphosphate pyrophosphorylase (datp) (EC 3.6.1.19), encoded by WP_059071977.1.
- DAMP + H2O → Deoxyadenosine + Phosphate in the cytosol. 5'-nucleotidase (dAMP) (EC 3.1.3.89), encoded by WP_059071488.1 or WP_059072444.1.
- GDP + Reduced thioredoxin → DGDP + H2O + Oxidized thioredoxin in the cytosol. Ribonucleoside-diphosphate reductase (GDP) (EC 1.17.4.1), encoded by WP_059072360.1 or (WP_059071527.1 and WP_078063155.1) or (WP_059071527.1 and WP_059071613.1 and WP_078063155.1).
- ATP + DGMP ⇌ ADP + DGDP in the cytosol. Deoxyguanylate kinase (dGMP:ATP) (EC 2.7.4.8), encoded by WP_059072144.1.
- ATP + DGDP ⇌ ADP + DGTP in the cytosol. Nucleoside-diphosphate kinase (ATP:dGDP) (EC 2.7.4.6), encoded by WP_059067102.1.
- DGTP + H2O → DGMP + H+ + Diphosphate in the cytosol. Nucleoside triphosphate pyrophosphorylase (dgtp) (EC 3.6.1.19), encoded by WP_059071977.1.
- DGMP + H2O → Deoxyguanosine + Phosphate in the cytosol. 5'-nucleotidase (dGMP) (EC 3.1.3.89), encoded by WP_059071488.1 or WP_059072444.1.
- DGTP + H2O → Deoxyguanosine + Inorganic triphosphate in the cytosol. Nucleoside triphosphate tripolyhydrolase (EC 3.1.5.1), encoded by WP_059070990.1.
- Reduced thioredoxin + UDP → DUDP + H2O + Oxidized thioredoxin in the cytosol. Ribonucleoside-diphosphate reductase (UDP) (EC 1.17.4.1), encoded by WP_059072360.1 or (WP_059071527.1 and WP_078063155.1) or (WP_059071527.1 and WP_059071613.1 and WP_078063155.1).
- GTP + Flavodoxin (reduced) - obsolete → DGTP + H2O + Flavodoxin (oxidized) - obsolete in the cytosol. Ribonucleoside-triphosphate reductase (GTP) (flavodoxin), no gene assigned.

Genes: WP_059067360.1, WP_078063024.1, WP_078063288.1, WP_059067632.1, WP_059072144.1, WP_059068346.1, WP_059069520.1, WP_059071457.1, WP_059071634.1, WP_078063015.1, WP_059067719.1, WP_059067109.1, WP_059070537.1, WP_059071217.1, WP_059072293.1, WP_059067371.1, WP_059069925.1, WP_059070987.1, WP_059067090.1, WP_059067984.1, WP_059069447.1, WP_059071028.1, WP_059068321.1, WP_059070382.1, WP_078062996.1, WP_059067544.1, WP_059067546.1, WP_059067102.1, WP_059069810.1, WP_059072145.1, WP_059068269.1, WP_059071488.1, WP_059072444.1, WP_059072810.1, WP_059071203.1, WP_059071977.1, WP_059072294.1, WP_059071553.1, WP_059070990.1, WP_059071231.1, WP_059072360.1, WP_059071527.1, WP_078063155.1, WP_059071613.1, WP_059070664.1, WP_059072147.1, WP_059070740.1